EMBL GEMs Ornithinibacillus contaminans DSM 22953: Amino Acid Metabolism
Organism: Ornithinibacillus contaminans DSM 22953
3 reactions and 2 genes.
The model file names no subsystems; reactions are grouped by the subsystem or pathway that their identifiers have in BiGG, VMH, KEGG or MetaCyc, so a group may be only a fragment of its pathway.

1. L-alanine dehydrogenase (ALAD_L), EC 1.4.1.1
   L-Alanine + H2O + NAD+ -> H+ + NADH + Ammonium + Pyruvate  (cytosol)
   Genes: WP_047981586.1

2. Pyridoxal-5-phosphate synthase (PLPS)
   Glyceraldehyde 3-phosphate + L-Glutamine + Alpha-D-Ribose 5-phosphate -> L-Glutamate + H+ + 3 H2O + Phosphate + Pyridoxal 5'-phosphate  (cytosol)

3. Ornithine transacetylase (ORNTAC), EC 2.3.1.35
   N2-Acetyl-L-ornithine + L-Glutamate <-> N-Acetyl-L-glutamate + Ornithine  (cytosol)
   Genes: WP_047982494.1